Organism: Bifidobacterium margollesii. Proteins placed by automatic annotation (unreviewed entries).

Member: phosphatidylglycerol--prolipoprotein diacylglyceryl transferase (EC 2.5.1.145). Genes: lgt (Uis1B_2147, A0A2N5J728)
  L-cysteinyl-[prolipoprotein] + a 1,2-diacyl-sn-glycero-3-phospho-(1'-sn-glycerol) = an S-1,2-diacyl-sn-glyceryl-L-cysteinyl-[prolipoprotein] + sn-glycerol 1-phosphate + H(+) [RHEA:56712]

Pathway: lipoprotein biosynthesis (diacylglyceryl transfer) (protein modification) in Bifidobacterium margollesii.
